MapMan bin: RNA processing > RNA modification > tRNA methylation > TRM9-TRM112 tRNA uridine-methyltransferase complex > component TRM9
Species: Chara braunii
Database: MapMan bin assignment (PLAZA 5.0)
Identifier: 16.5.7.4.1
Parent bin: RNA processing > RNA modification > tRNA methylation > TRM9-TRM112 tRNA uridine-methyltransferase complex

Genes assigned to this bin (1):
- CBR_g15981
